Organism: Xylella fastidiosa 9a5c, genome GCF_000006725.1 (Gammaproteobacteria); 9 of 18 orthologous groups of one pathway present.

- GlpA, Glycerol-3-phosphate dehydrogenase (COG0578; EC 1.1.5.3): XF_RS09840 (WP_010894714.1, 507 aa)
  a quinone + sn-glycerol 3-phosphate = dihydroxyacetone phosphate + a quinol
- GpsA, Glycerol-3-phosphate dehydrogenase (COG0240; EC 1.1.1.94): XF_RS07785 (WP_010894271.1, 346 aa)
  (1) sn-glycerol 3-phosphate + NAD(+) = dihydroxyacetone phosphate + NADH + H(+). (2) sn-glycerol 3-phosphate + NADP(+) = dihydroxyacetone phosphate + NADPH + H(+)
- Dxr, 1-deoxy-D-xylulose 5-phosphate reductoisomerase (COG0743; EC 1.1.1.267): XF_RS04450 (WP_031336940.1, 398 aa)
  2-C-methyl-D-erythritol 4-phosphate + NADP(+) = 1-deoxy-D-xylulose 5-phosphate + NADPH + H(+)
- IspA, Geranylgeranyl pyrophosphate synthase (COG0142; EC 2.5.1.10): XF_RS02750 (WP_010893185.1, 291 aa), XF_RS05860 (WP_010893895.1, 332 aa)
  isopentenyl diphosphate + (2E)-geranyl diphosphate = (2E,6E)-farnesyl diphosphate + diphosphate
- IspD, 2-C-methyl-D-erythritol 4-phosphate cytidylyltransferase (COG1211; EC 2.7.7.60): XF_RS05450 (WP_010893799.1, 231 aa)
  2-C-methyl-D-erythritol 4-phosphate + CTP + H(+) = 4-CDP-2-C-methyl-D-erythritol + diphosphate
- IspE, 4-diphosphocytidyl-2-C-methyl-D-erythritol 2-phosphate synthase (COG1947; EC 2.7.1.148): XF_RS11525 (WP_010895059.1, 298 aa)
  4-CDP-2-C-methyl-D-erythritol + ATP = 4-CDP-2-C-methyl-D-erythritol 2-phosphate + ADP + H(+)
- IspF, 2-C-methyl-D-erythritol 2,4-cyclodiphosphate synthase (COG0245; EC 4.6.1.12): XF_RS05455 (WP_031337936.1, 167 aa)
  4-CDP-2-C-methyl-D-erythritol 2-phosphate = 2-C-methyl-D-erythritol 2,4-cyclic diphosphate + CMP
- IspG, 4-hydroxy-3-methylbut-2-enyl diphosphate synthase IspG/GcpE (COG0821; EC 1.17.7.1;EC 1.17.7.3): XF_RS11220 (WP_010894994.1, 421 aa)
  (2E)-4-hydroxy-3-methylbut-2-enyl diphosphate + 2 oxidized [2Fe-2S]-[ferredoxin] + H2O = 2-C-methyl-D-erythritol 2,4-cyclic diphosphate + 2 reduced [2Fe-2S]-[ferredoxin] + H(+); (2E)-4-hydroxy-3-methylbut-2-enyl diphosphate + oxidized [flavodoxin] + H2O + 2 H(+) = 2-C-methyl-D-erythritol 2,4-cyclic diphosphate + reduced [flavodoxin]
- IspH, 4-Hydroxy-3-methylbut-2-enyl diphosphate reductase IspH (COG0761; EC 1.17.7.4): XF_RS10445 (WP_004088396.1, 316 aa)
  (1) isopentenyl diphosphate + 2 oxidized [2Fe-2S]-[ferredoxin] + H2O = (2E)-4-hydroxy-3-methylbut-2-enyl diphosphate + 2 reduced [2Fe-2S]-[ferredoxin] + 2 H(+). (2) dimethylallyl diphosphate + 2 oxidized [2Fe-2S]-[ferredoxin] + H2O = (2E)-4-hydroxy-3-methylbut-2-enyl diphosphate + 2 reduced [2Fe-2S]-[ferredoxin] + 2 H(+)
Not found in this genome: DAK1 (COG2376), GldA (COG0371), PksG (COG3425), HMG1 (COG1257), ERG12 (COG1577), ERG8 (COG3890), MVD1 (COG3407), Idi (COG1443), LldD (COG1304)

Pathway or system: Isoprenoid biosynthesis.
